GMP biosynthesis in Klebsormidium nitens

Class: Purine metabolism. Proteins placed by automatic annotation (unreviewed entries).

Sub-pathway: GMP from XMP (L-Gln route)
Step 1 of 1: GMP synthase (glutamine-hydrolyzing) (EC 6.3.5.2). Genes: KFL_001250130 (A0A1Y1I243)
  XMP + L-glutamine + ATP + H2O = GMP + L-glutamate + AMP + diphosphate + 2 H(+) [RHEA:11680]
